DNA damage response > DNA damage sensing and signalling > DNA damage checkpoint activation > 9-1-1 DNA damage sensor complex
Chlamydomonas reinhardtii, MapMan bin assignment (PLAZA 5.0)

Identifier: 14.1.3.2
Parent bin: DNA damage response > DNA damage sensing and signalling > DNA damage checkpoint activation
Child terms with annotated genes: DNA damage response > DNA damage sensing and signalling > DNA damage checkpoint activation > 9-1-1 DNA damage sensor complex > component RAD9 (1); DNA damage response > DNA damage sensing and signalling > DNA damage checkpoint activation > 9-1-1 DNA damage sensor complex > component RAD1-LIKE (1); DNA damage response > DNA damage sensing and signalling > DNA damage checkpoint activation > 9-1-1 DNA damage sensor complex > component HUS1 (1)

DNA damage response > DNA damage sensing and signalling > DNA damage checkpoint activation > 9-1-1 DNA damage sensor complex > component RAD9 (1):
- CHLRE_16g682950v5 (uncharacterized protein)

DNA damage response > DNA damage sensing and signalling > DNA damage checkpoint activation > 9-1-1 DNA damage sensor complex > component RAD1-LIKE (1):
- CHLRE_03g162250v5 (uncharacterized protein)

DNA damage response > DNA damage sensing and signalling > DNA damage checkpoint activation > 9-1-1 DNA damage sensor complex > component HUS1 (1):
- CHLRE_12g524350v5 (uncharacterized protein)
